A KEGG organism pathway
Organism: Bacterioplanes sanyensis (Prokaryotes > Bacteria > other Gammaproteobacteria > Bacterioplanes)
Projected from a reference pathway through KEGG orthologs, so not all of it need apply to this organism.

## Reaction sequence 1
Step 1: L-Glutamate => N-Acetyl-L-glutamate. Acetyl-CoA + L-Glutamate <=> CoA + N-Acetyl-L-glutamate (R00259, EC 2.3.1.1). Catalysed by glutamate N-acetyltransferase / amino-acid N-acetyltransferase: CHH28_00260; amino-acid N-acetyltransferase: CHH28_03145.
Step 2: N-Acetyl-L-glutamate => N-Acetyl-L-glutamate 5-phosphate. ATP + N-Acetyl-L-glutamate <=> ADP + N-Acetyl-L-glutamate 5-phosphate (R02649, EC 2.7.2.8). Catalysed by acetylglutamate kinase: argB (CHH28_03015).
Step 3: N-Acetyl-L-glutamate 5-phosphate => N-Acetyl-L-glutamate 5-semialdehyde. N-Acetyl-L-glutamate 5-semialdehyde + Orthophosphate + NADP+ <=> N-Acetyl-L-glutamate 5-phosphate + NADPH + H+ (R03443, EC 1.2.1.38). Catalysed by N-acetyl-gamma-glutamyl-phosphate reductase: CHH28_05810.
Step 4: N-Acetyl-L-glutamate 5-semialdehyde => N-Acetylornithine. N-Acetylornithine + 2-Oxoglutarate <=> N-Acetyl-L-glutamate 5-semialdehyde + L-Glutamate (R02283, EC 2.6.1.11). Catalysed by acetylornithine/N-succinyldiaminopimelate aminotransferase: CHH28_00710.
Step 5: N-Acetylornithine <=> L-Ornithine. N-Acetylornithine + L-Glutamate <=> L-Ornithine + N-Acetyl-L-glutamate (R02282, EC 2.3.1.35). Catalysed by glutamate N-acetyltransferase / amino-acid N-acetyltransferase: CHH28_00260.

## Reaction sequence 2
Step 1: Carbamoyl phosphate + L-Ornithine => L-Citrulline. Carbamoyl phosphate + L-Ornithine <=> Orthophosphate + L-Citrulline (R01398, EC 2.1.3.3). Catalysed by ornithine carbamoyltransferase: argF (CHH28_02190), argF (CHH28_18580).
Step 2: L-Citrulline + L-Aspartate => N-(L-Arginino)succinate. ATP + L-Citrulline + L-Aspartate <=> AMP + Diphosphate + N-(L-Arginino)succinate (R01954, EC 6.3.4.5). Catalysed by argininosuccinate synthase: CHH28_18040.
Step 3: N-(L-Arginino)succinate => L-Arginine + Fumarate. N-(L-Arginino)succinate <=> Fumarate + L-Arginine (R01086, EC 4.3.2.1). Catalysed by argininosuccinate lyase: argH (CHH28_03820).

## Reaction sequence 3 (genes listed for only part of it)
Step 1: Ammonia => L-Glutamine. ATP + L-Glutamate + Ammonia <=> ADP + Orthophosphate + L-Glutamine (R00253, EC 6.3.1.2). Catalysed by glutamine synthetase: glnA (CHH28_03360).
Step 2: L-Glutamine => Carbamoyl phosphate. 2 ATP + L-Glutamine + HCO3- + H2O <=> 2 ADP + Orthophosphate + L-Glutamate + Carbamoyl phosphate (R00575, EC 6.3.5.5). Catalysed by carbamoyl-phosphate synthase large subunit: carB (CHH28_00525); carbamoyl-phosphate synthase small subunit: CHH28_00530.
Step 3: Carbamoyl phosphate => L-Citrulline. Reaction R01398 (argF), as in step 1 of reaction sequence 2.
Step 4: L-Citrulline => N-(L-Arginino)succinate. Reaction R01954 (CHH28_18040), as in step 2 of reaction sequence 2.
Step 5: N-(L-Arginino)succinate => L-Arginine. Reaction R01086 (argH), as in step 3 of reaction sequence 2.
Step 6: L-Arginine => CO2 + Ammonia. Reaction R13308. No gene is listed for this step.

## Further reactions
L-Glutamate <=> Ammonia. L-Glutamate + NAD+ + H2O <=> 2-Oxoglutarate + Ammonia + NADH + H+ (R00243, EC 1.4.1.2). Catalysed by glutamate dehydrogenase: CHH28_13430.
Ammonia <=> Carbamoyl phosphate. ATP + Ammonia + HCO3- <=> ADP + Carbamoyl phosphate + H2O (R00150, EC 2.7.2.2). Catalysed by carbamate kinase: arcC (CHH28_02195).
L-Arginine <=> L-Citrulline. L-Arginine + H2O <=> L-Citrulline + Ammonia (R00552, EC 3.5.3.6). Catalysed by arginine deiminase: CHH28_02185.
L-Glutamine => Ammonia. L-Glutamine + H2O <=> L-Glutamate + Ammonia (R00256, EC 3.5.1.2, 6.3.5.5). Catalysed by glutaminase: CHH28_14445; carbamoyl-phosphate synthase large subunit: carB; carbamoyl-phosphate synthase small subunit: CHH28_00530.
Urea <=> Urea-1-carboxylate. ATP + Urea + HCO3- <=> ADP + Orthophosphate + Urea-1-carboxylate (R00774, EC 6.3.4.6). Catalysed by urea/guanidine carboxylase: uca (CHH28_05045).
Urea-1-carboxylate => CO2. Urea-1-carboxylate + H2O <=> 2 CO2 + 2 Ammonia (R00005, EC 3.5.1.54). Catalysed by allophanate hydrolase: atzF (CHH28_05040).
2-Oxoglutarate => L-Glutamate. L-Alanine + 2-Oxoglutarate <=> Pyruvate + L-Glutamate (R00258, EC 2.6.1.2). Catalysed by alanine-synthesizing transaminase: CHH28_13225.
2-Oxoglutarate => L-Glutamate. L-Aspartate + 2-Oxoglutarate <=> Oxaloacetate + L-Glutamate (R00355, EC 2.6.1.1). Catalysed by aspartate aminotransferase: CHH28_17515; aspartate aminotransferase: CHH28_13595.

## Compounds on the reference map, across all species
CO2; Ammonia; L-Glutamate; 2-Oxoglutarate; L-Aspartate; L-Arginine; L-Glutamine; L-Ornithine; Urea; Fumarate; Carbamoyl phosphate; HCO3-; L-Citrulline; N-Acetylornithine; N-Acetyl-L-glutamate; Urea-1-carboxylate; N-Acetyl-L-glutamate 5-semialdehyde; N-(L-Arginino)succinate; N-Acetyl-L-glutamate 5-phosphate; N-Acetyl-L-citrulline; LysW-L-glutamate; LysW-L-glutamyl 5-phosphate; LysW-L-glutamate 5-semialdehyde; LysW-L-ornithine

Name of this pathway: Arginine biosynthesis - Bacterioplanes sanyensis
KEGG pathway bsan00220
Class: Metabolism > Amino acid metabolism

## Modules complete in this genome
Ornithine biosynthesis, glutamate => ornithine (M00028)
Arginine biosynthesis, ornithine => arginine (M00844)

## Related pathways
Citrate cycle (TCA cycle); Pyrimidine metabolism; Alanine, aspartate and glutamate metabolism; Arginine and proline metabolism; D-Amino acid metabolism; Nitrogen metabolism
